Tetrahydrofolate interconversion in Candidatus Mesenet longicola

Class: One-carbon metabolism. Proteins placed by automatic annotation (unreviewed entries).

Member: glycine hydroxymethyltransferase (EC 2.1.2.1); D-alanine 2-hydroxymethyltransferase (EC 2.1.2.7). Genes: glyA (sL5_00890, A0A8J3HVJ9)
  (6R)-5,10-methylene-5,6,7,8-tetrahydrofolate + glycine + H2O = (6S)-5,6,7,8-tetrahydrofolate + L-serine [RHEA:15481]
  (6R)-5,10-methylene-5,6,7,8-tetrahydrofolate + D-alanine + H2O = 2-methylserine + (6S)-5,6,7,8-tetrahydrofolate [RHEA:10064]
Member: methylenetetrahydrofolate dehydrogenase (NADP(+)) (EC 1.5.1.5); methenyltetrahydrofolate cyclohydrolase (EC 3.5.4.9). Genes: folD (sL5_07670, A0A8J3HVI8)
  (6R)-5,10-methylene-5,6,7,8-tetrahydrofolate + NADP(+) = (6R)-5,10-methenyltetrahydrofolate + NADPH [RHEA:22812]
  (6R)-5,10-methenyltetrahydrofolate + H2O = (6R)-10-formyltetrahydrofolate + H(+) [RHEA:23700]
